DTDP-L-rhamnose biosynthesis in Siansivirga zeaxanthinifaciens CC-SAMT-1

Class: Carbohydrate biosynthesis. Proteins placed by automatic annotation (unreviewed entries).

Member: dTDP-4-dehydrorhamnose 3,5-epimerase (EC 5.1.3.13). Genes: AW14_03705 (A0A0C5WJF5)
  dTDP-4-dehydro-6-deoxy-alpha-D-glucose = dTDP-4-dehydro-beta-L-rhamnose [RHEA:16969]
Member: dTDP-4-dehydrorhamnose reductase (EC 1.1.1.133). Genes: AW14_03700 (A0A0C5WBZ3), AW14_11575 (A0A0C5WMV2)
  dTDP-beta-L-rhamnose + NADP(+) = dTDP-4-dehydro-beta-L-rhamnose + NADPH + H(+) [RHEA:21796]
